Organism: Ciceribacter thiooxidans F43B, genome GCF_014126615.1 (Alphaproteobacteria); 17 of 23 orthologous groups of one pathway present.

- AroG2, 3-deoxy-D-arabino-heptulosonate 7-phosphate (DAHP) synthase (COG3200; EC 2.5.1.54): H4I97_RS05970 (WP_182307002.1, 458 aa)
  D-erythrose 4-phosphate + phosphoenolpyruvate + H2O = 7-phospho-2-dehydro-3-deoxy-D-arabino-heptonate + phosphate
- AroB, 3-dehydroquinate synthetase (COG0337; EC 4.2.3.4): H4I97_RS00700 (WP_182306070.1, 375 aa)
  7-phospho-2-dehydro-3-deoxy-D-arabino-heptonate = 3-dehydroquinate + phosphate
- AroQ, 3-dehydroquinate dehydratase (COG0757; EC 4.2.1.10): H4I97_RS09555 (WP_182304413.1, 145 aa)
  3-dehydroquinate = 3-dehydroshikimate + H2O
- AroE, Shikimate 5-dehydrogenase (COG0169; EC 1.1.1.25): H4I97_RS17390 (WP_182305843.1, 285 aa)
  shikimate + NADP(+) = 3-dehydroshikimate + NADPH + H(+)
- AroK, Shikimate kinase (COG0703; EC 2.7.1.71): H4I97_RS00695 (WP_182306069.1, 197 aa)
  shikimate + ATP = 3-phosphoshikimate + ADP + H(+)
- AroA, 5-enolpyruvylshikimate-3-phosphate synthase (COG0128; EC 2.5.1.19): H4I97_RS13015 (WP_182305096.1, 418 aa)
  3-phosphoshikimate + phosphoenolpyruvate = 5-O-(1-carboxyvinyl)-3-phosphoshikimate + phosphate
- AroC, Chorismate synthase (COG0082; EC 4.2.3.5): H4I97_RS12755 (WP_182305020.1, 364 aa)
  5-O-(1-carboxyvinyl)-3-phosphoshikimate = chorismate + phosphate
- PheA, Chorismate mutase (COG1605; EC 5.4.99.5): H4I97_RS17615 (WP_112690617.1, 106 aa)
  chorismate = prephenate
- PheA2, Prephenate dehydratase (COG0077; EC 4.2.1.51): H4I97_RS16870 (WP_182305762.1, 284 aa)
  prephenate + H(+) = 3-phenylpyruvate + CO2 + H2O
- TyrA, Prephenate dehydrogenase (COG0287; EC 1.3.1.12): H4I97_RS00770 (WP_182306082.1, 310 aa)
  prephenate + NAD(+) = 3-(4-hydroxyphenyl)pyruvate + CO2 + NADH
- TrpE, Anthranilate/para-aminobenzoate synthases component I (COG0147): H4I97_RS02920 (WP_182306458.1, 393 aa), H4I97_RS04295 (WP_182306695.1, 729 aa)
- PabA, Anthranilate/para-aminobenzoate synthase component II (glutamine amidotransferase) (COG0512): H4I97_RS04295 (WP_182306695.1, 729 aa)
- TrpD, Anthranilate phosphoribosyltransferase glycosyltransferase domain (COG0547; EC 2.4.2.18): H4I97_RS08105 (WP_182307383.1, 340 aa)
  N-(5-phospho-beta-D-ribosyl)anthranilate + diphosphate = 5-phospho-alpha-D-ribose 1-diphosphate + anthranilate
- TrpF, Phosphoribosylanthranilate isomerase (COG0135; EC 5.3.1.24): H4I97_RS17320 (WP_182305830.1, 224 aa)
  N-(5-phospho-beta-D-ribosyl)anthranilate = 1-(2-carboxyphenylamino)-1-deoxy-D-ribulose 5-phosphate
- TrpC, Indole-3-glycerol phosphate synthase (COG0134; EC 4.1.1.48): H4I97_RS08110 (WP_182307384.1, 271 aa)
  1-(2-carboxyphenylamino)-1-deoxy-D-ribulose 5-phosphate + H(+) = (1S,2R)-1-C-(indol-3-yl)glycerol 3-phosphate + CO2 + H2O
- TrpA, Tryptophan synthase alpha chain (COG0159; EC 4.2.1.20): H4I97_RS17310 (WP_182305828.1, 279 aa)
  (1S,2R)-1-C-(indol-3-yl)glycerol 3-phosphate + L-serine = D-glyceraldehyde 3-phosphate + L-tryptophan + H2O
- TrpB, Tryptophan synthase beta chain (COG0133; EC 4.2.1.20): H4I97_RS17315 (WP_182305829.1, 406 aa)
  (1S,2R)-1-C-(indol-3-yl)glycerol 3-phosphate + L-serine = D-glyceraldehyde 3-phosphate + L-tryptophan + H2O
Not found in this genome: AroGA (COG2876), AroG1 (COG0722), AroD (COG0710), AroK2 (COG1685), AroH (COG4401), TrpB2 (COG1350)

Pathway or system: Aromatic amino acid biosynthesis.
